# Cytoskeleton organisation > plastid movement > actin filament reorganisation factor (JAC1)

Organism: Secale cereale
Source: MapMan bin assignment (PLAZA 5.0)

Genes assigned to this bin (1):
- GWHGASIY037991

Identifier: 20.5.6
Parent bin: Cytoskeleton organisation > plastid movement
